adenine and adenosine salvage VI

Organism: Zea mays CML69
Source: MaizeGDB_E2P2_CML69 E2P2 pathway table (computationally predicted pathway/genome database)

Identifier: PWY-6619
Pathway class: Adenine and Adenosine Salvage
Evidence in the reference record: computational

Summary (from the reference record of this pathway):
Adenosine nucleotides can be synthesized de novo. In that route AMP (AMP) is synthesized via inosine-5'-phosphate (IMP) and adenylo-succinate, which is converted to AMP by the action of adenylosuccinate lyase (see adenosine nucleotides de novo biosynthesis). Note that the free base adenine or the ribonucleoside adenosine are not produced via the de novo pathway. Many organisms can also recycle adenosine nucleotides by a combination of degradation and salvage pathways. The degradation pathways are responsible for the conversion of the nucleotides to the nucleoside (adenosine) and free base form (adenine), and further degradation to compounds that can be catabolized to basic building blocks (for example, see adenosine nucleotides degradation II). However, both adenosine and adenine can be salvaged by certain enzymes, and be converted back to nucleotide form. The enzyme adenosine kinase (EC 2.7.1.20) can phosphorylate adenosine directly to the mono-nucleotide AMP. The enzyme has been described in bacteria, yeast, plants and animals [PMID 5092557, 8577746, 11115893, 16511094, 17869216, 19329636]. Other routes from adenosine to AMP involve two steps, and are described in adenine and adenosine salvage I and adenine and adenosine salvage II. Either of these routes enables the organism to salvage the degradation products of adenosine nucleotides, and recycle them back to nucleotide form.

Reaction steps:
1. adenosine + ATP => H+ + AMP + ADP (EC 2.7.1.20; ADENOSINE-KINASE-RXN)
   enzyme: adenosine kinase, encoded by Zm00020ab078180, Zm00020ab187300, Zm00020ab250960

Genes (3): Zm00020ab078180, Zm00020ab187300, Zm00020ab250960
